Threonine and Lysine Metabolism in Granulicella rosea DSM 18704
Subsystem of EMBL GEMs Granulicella rosea DSM 18704, a genome-scale metabolic model of Granulicella rosea DSM 18704. It holds 12 reactions and 15 genes.
The model file names no subsystems; reactions are grouped by the subsystem or pathway that their identifiers have in BiGG, VMH, KEGG or MetaCyc, so a group may be only a fragment of its pathway.

1. Aspartate kinase (ASPK), EC 2.7.2.4
   L-Aspartate + ATP <=> 4-Phospho-L-aspartate + ADP  (cytosol)
   Genes: WP_089406386.1

2. L-allo-threonine dehydrogenase (ATHRDHr), EC 1.1.1.381
   L-Allo-threonine + NADP+ <=> L-2-Amino-3-oxobutanoate + H+ + NADPH  (cytosol)
   Genes: WP_089406421.1 or WP_089409227.1

3. Homoserine dehydrogenase (NADPH) (HSDy), EC 1.1.1.3
   L-Homoserine + NADP+ <=> L-Aspartate 4-semialdehyde + H+ + NADPH  (cytosol)
   Genes: WP_089409307.1

4. Dihydrodipicolinate synthase (DHDPS)
   L-Aspartate 4-semialdehyde + Pyruvate => 2,3-Dihydrodipicolinate + H+ + 2 H2O  (cytosol)
   Genes: WP_089406391.1 or WP_089408564.1

5. Dihydrodipicolinate reductase (NADPH) (DHDPRy), EC 1.3.1.26
   2,3-Dihydrodipicolinate + H+ + NADPH => NADP+ + 2,3,4,5-Tetrahydrodipicolinate  (cytosol)
   Genes: WP_089406387.1

6. Tetrahydrodipicolinate succinylase (THDPS), EC 2.3.1.117
   H2O + Succinyl-CoA + 2,3,4,5-Tetrahydrodipicolinate => CoA + N-Succinyl-2-L-amino-6-oxoheptanedioate  (cytosol)
   Genes: WP_089407439.1

7. Succinyldiaminopimelate transaminase (SDPTA), EC 2.6.1.17
   2-Oxoglutarate + N-Succinyl-LL-2,6-diaminoheptanedioate <=> L-Glutamate + N-Succinyl-2-L-amino-6-oxoheptanedioate  (cytosol)
   Genes: WP_089408283.1

8. Homoserine kinase (HSK), EC 2.7.1.39
   ATP + L-Homoserine => ADP + H+ + O-Phospho-L-homoserine  (cytosol)
   Genes: WP_089407768.1

9. Threonine synthase (THRS), EC 4.2.3.1
   H2O + O-Phospho-L-homoserine => Phosphate + L-Threonine  (cytosol)
   Genes: WP_089407767.1 or WP_089409455.1

10. Succinyl-diaminopimelate desuccinylase (SDPDS), EC 3.5.1.18
   H2O + N-Succinyl-LL-2,6-diaminoheptanedioate => LL-2,6-Diaminoheptanedioate + Succinate  (cytosol)
   Genes: WP_089407716.1

11. Diaminopimelate epimerase (DAPE), EC 5.1.1.7
   LL-2,6-Diaminoheptanedioate <=> Meso-2,6-Diaminoheptanedioate  (cytosol)
   Genes: WP_089409116.1

12. Diaminopimelate decarboxylase (DAPDC), EC 4.1.1.20
   Meso-2,6-Diaminoheptanedioate + H+ => CO2 + L-Lysine  (cytosol)
   Genes: WP_089407520.1